Organism: Paucibacter KCTC 42545, genome GCF_001477625.1 (Betaproteobacteria); 5 of 8 orthologous groups of one pathway present.

- Zwf, Glucose-6-phosphate dehydrogenase (COG0364; EC 1.1.1.49): AT984_RS14835 (WP_058720760.1, 481 aa)
  D-glucose 6-phosphate + NADP(+) = 6-phospho-D-glucono-1,5-lactone + NADPH + H(+)
- Rpe, Ribulose-5-phosphate 3-epimerase (COG0036; EC 5.1.3.1): AT984_RS21500 (WP_058721850.1, 227 aa)
  D-ribulose 5-phosphate = D-xylulose 5-phosphate
- RpiA, Ribose 5-phosphate isomerase A (COG0120; EC 5.3.1.6): AT984_RS09905 (WP_058719954.1, 220 aa)
  aldehydo-D-ribose 5-phosphate = D-ribulose 5-phosphate
- TktA, Transketolase (COG0021; EC 2.2.1.1): AT984_RS16465 (WP_058721029.1, 683 aa)
  D-sedoheptulose 7-phosphate + D-glyceraldehyde 3-phosphate = aldehydo-D-ribose 5-phosphate + D-xylulose 5-phosphate
- TalB, Transaldolase (COG0176; EC 2.2.1.2): AT984_RS14830 (WP_058720759.1, 314 aa)
  D-sedoheptulose 7-phosphate + D-glyceraldehyde 3-phosphate = D-erythrose 4-phosphate + beta-D-fructose 6-phosphate
Not found in this genome: Pgl (COG0363), Gnd (COG0362), RpiB (COG0698)

Pathway or system: Pentose phosphate pathway.
